beta-Alanine metabolism - Gordonia terrae
KEGG pathway gta00410
Organism: Gordonia terrae (Prokaryotes > Bacteria > Actinomycetota > Gordonia)
Derived from the reference map by orthology, which does not show that the pathway is active here.
Class: Metabolism > Metabolism of other amino acids

Reactions:
  Propanoyl-CoA <=> Propenoyl-CoA. Propanoyl-CoA + Oxygen <=> Propenoyl-CoA + Hydrogen peroxide (R12356, EC 1.3.3.6). Catalysed by acyl-CoA oxidase: BCM27_05630.
  Propenoyl-CoA <=> 3-Hydroxypropionyl-CoA. 3-Hydroxypropionyl-CoA <=> Propenoyl-CoA + H2O (R03045, EC 4.2.1.17). Catalysed by enoyl-CoA hydratase: BCM27_05005, BCM27_16835, BCM27_21650; 3-hydroxyacyl-CoA dehydrogenase / enoyl-CoA hydratase / 3-hydroxybutyryl-CoA epimerase: BCM27_17615, BCM27_23315.
  3-Oxopropanoate => Acetyl-CoA. 3-Oxopropanoate + CoA + NAD+ <=> Acetyl-CoA + CO2 + NADH + H+ (R00705, EC 1.2.1.18, 1.2.1.27). Catalysed by malonate-semialdehyde dehydrogenase (acetylating) / methylmalonate-semialdehyde dehydrogenase: BCM27_20125.
  3-Oxopropanoate => Acetyl-CoA. 3-Oxopropanoate + CoA + NADP+ <=> Acetyl-CoA + CO2 + NADPH + H+ (R00706, EC 1.2.1.18). Catalysed by malonate-semialdehyde dehydrogenase (acetylating) / methylmalonate-semialdehyde dehydrogenase: BCM27_20125.
  beta-Alanine <=> 3-Oxopropanoate. beta-Alanine + 2-Oxoglutarate <=> 3-Oxopropanoate + L-Glutamate (R00908, EC 2.6.1.19). Catalysed by 4-aminobutyrate aminotransferase: BCM27_21045.
  beta-Alanine => Pantothenate. ATP + (R)-Pantoate + beta-Alanine <=> AMP + Diphosphate + Pantothenate (R02473, EC 6.3.2.1). Catalysed by pantoate--beta-alanine ligase: BCM27_20620.
  L-Aspartate => beta-Alanine. L-Aspartate <=> beta-Alanine + CO2 (R00489, EC 4.1.1.11, 4.1.1.15). Catalysed by aspartate 1-decarboxylase: BCM27_20615; glutamate decarboxylase: BCM27_02200, BCM27_07905.
  3-Ureidopropionate <=> beta-Alanine. 3-Ureidopropionate + H2O <=> beta-Alanine + CO2 + Ammonia (R00905, EC 3.5.1.6). Catalysed by beta-ureidopropionase: BCM27_12990.
  3-Aminopropanal => beta-Alanine. 3-Aminopropanal + NAD+ + H2O <=> beta-Alanine + NADH + H+ (R00904, EC 1.2.1.3). Catalysed by aldehyde dehydrogenase (NAD+): BCM27_04515, BCM27_04910, BCM27_05300, BCM27_06140, BCM27_08400, BCM27_18915, BCM27_18990, BCM27_19825, BCM27_22020, BCM27_24180.
  4-Aminobutyraldehyde => 4-Aminobutanoate. 4-Aminobutyraldehyde + NAD+ + H2O <=> 4-Aminobutanoate + NADH + H+ (R02549, EC 1.2.1.3). Catalysed by aldehyde dehydrogenase (NAD+): BCM27_04515, BCM27_04910, BCM27_05300, BCM27_06140, BCM27_08400, BCM27_18915, BCM27_18990, BCM27_19825, BCM27_22020, BCM27_24180.
  1,3-Diaminopropane => 3-Aminopropanal. 1,3-Diaminopropane + Oxygen + H2O <=> 3-Aminopropanal + Ammonia + Hydrogen peroxide (R03139, EC 1.4.3.21). Catalysed by primary-amine oxidase: BCM27_04725, BCM27_04955.
